Chromatin organisation > post-translational histone modification > histone acetylation > NuA4 histone acetyltransferase complex > TINTIN module > methylation reader component MRG
Lotus japonicus, MapMan bin assignment (PLAZA 5.0)

Identifier: 12.3.1.1.3.2
Parent bin: Chromatin organisation > post-translational histone modification > histone acetylation > NuA4 histone acetyltransferase complex > TINTIN module

Genes assigned to this bin (3):
- Lj1g0026557
- Lj4g0006274
- Lj4g0020654
